EMBL GEMs Bifidobacterium bohemicum DSM 22767: Methionine Metabolism
Organism: Bifidobacterium bohemicum DSM 22767
18 reactions and 9 genes.
The model file names no subsystems; reactions are grouped by the subsystem or pathway that their identifiers have in BiGG, VMH, KEGG or MetaCyc, so a group may be only a fragment of its pathway.

reaction | equation | compartment | EC | gene rule | PMID
HSERTA: Homoserine O trans acetylase | Acetyl-CoA + L-Homoserine ⇌ Coenzyme A + O Acetyl L homoserine | cytosol | 2.3.1.31 | WP_033520409.1 or WP_033521867.1 | -
AHSERL2: O acetylhomoserine  thiol  lyase | Hydrogen sulfide + O Acetyl L homoserine → Acetate + H+ + L-Homocysteine | cytosol | 2.5.1.49 | WP_033520409.1 | -
HCYSMT: Homocysteine S-methyltransferase | S-Adenosyl-L-methionine + L-Homocysteine → S-Adenosyl-L-homocysteine + H+ + L-Methionine | cytosol | 2.1.1.10 | - | -
AHCYSNS: S-adenosylhomocysteine nucleosidase | S-Adenosyl-L-homocysteine + H2O → Adenine + S-Ribosyl-L-homocysteine | cytosol | 3.2.2.9 | WP_033520924.1 | -
RHCCE: S-ribosylhomocysteine cleavage enzyme | S-Ribosyl-L-homocysteine → 4,5-dihydroxy-2,3-pentanedione + L-Homocysteine | cytosol | 4.4.1.21 | WP_033521115.1 | -
DHPTDCs: 4,5-dihydroxy-2,3-pentanedione cyclization (spontaneous) | 4,5-dihydroxy-2,3-pentanedione → H2O + 4-hydroxy-5-methyl-3(2H)-furanone | cytosol | - | none (spontaneous) | -
METS: Methionine synthase | 5-Methyltetrahydrofolate + L-Homocysteine → H+ + L-Methionine + 5,6,7,8-Tetrahydrofolate | cytosol | 2.1.1.13 | WP_033520257.1 | -
METAT: Methionine adenosyltransferase | ATP + H2O + L-Methionine → S-Adenosyl-L-methionine + Phosphate + Diphosphate | cytosol | 2.5.1.6 | WP_033521156.1 | -
CYTOM: Cytosine 5 methyltransferase | S-Adenosyl-L-methionine + Cytosine ⇌ S-Adenosyl-L-homocysteine + H+ + 5-Methylcytosine | cytosol | 2.1.1.37 | - | -
METOX1s: Methionine oxidation (spontaneous) | Hydrogen peroxide + L-Methionine → H2O + L-Methionine Sulfoxide | cytosol | - | none (spontaneous) | -
METSOXR1: L-methionine-S-oxide reductase | L-Methionine Sulfoxide + Reduced thioredoxin → H2O + L-Methionine + Oxidized thioredoxin | cytosol | 1.8.4.14 | WP_081930361.1 | -
METOX2s: Methionine oxidation 2 (spontaneous) | Hydrogen peroxide + L-Methionine → H2O + L-methionine-R-sulfoxide | cytosol | - | none (spontaneous) | -
METSOXR2: L-methionine-R-sulfoxide reductase | L-methionine-R-sulfoxide + Reduced thioredoxin → H2O + L-Methionine + Oxidized thioredoxin | cytosol | 1.8.4.14 | WP_081930361.1 | -
METS_1: METS | 5-Methyltetrahydrofolate + L-Homocysteine → L-Methionine + 5,6,7,8-Tetrahydrofolate | cytosol | 2.1.1.13 | WP_033520257.1 | -
HSST: Homoserine O-succinyltransferase | L-Homoserine + Succinyl-CoA → Coenzyme A + O-Succinyl-L-homoserine | cytosol | 2.3.1.46 | WP_033521867.1 | -
SHSL1: O-succinylhomoserine lyase (L-cysteine) | L-Cysteine + O-Succinyl-L-homoserine → L-Cystathionine + H+ + Succinate | cytosol | 2.5.1.48 | WP_033520409.1 | -
CYSTL: Cystathionine b-lyase | L-Cystathionine + H2O → L-Homocysteine + Ammonium + Pyruvate | cytosol | 4.4.1.8 | WP_033520409.1 or WP_044097984.1 or WP_044098009.1 | -
SHSL2r: O-succinylhomoserine lyase (H2S) | Hydrogen sulfide + O-Succinyl-L-homoserine → H+ + L-Homocysteine + Succinate | cytosol | 2.5.1.48 | WP_033520409.1 | -